Sgcb
Organism: Mus musculus (translated from human by orthology)
Evidence: text mining, prediction, high-throughput screens or automatic expansion of pathway diagrams; not curated as such by hand
Identifier: P82349
Protein name: Beta-sarcoglycan

Text-mined or predicted regulation:
- Transcription factors without a cited paper, each regulates transcription of Sgcb: Ctcf, E2f4, Egr1, Ets1, Stat1 [PAZAR, DoRothEA confidence D]